Organism: Formicarius rufipectus. Proteins placed by automatic annotation (unreviewed entries).

Sub-pathway: D-fructose 6-phosphate from N-acetylneuraminate
Step 4 of 5: N-acetylglucosamine-6-phosphate deacetylase (EC 3.5.1.25). Genes: Amdhd2 (FORRUF_R14023, A0A7L0NJJ9)
  N-acetyl-D-glucosamine 6-phosphate + H2O = D-glucosamine 6-phosphate + acetate [RHEA:22936]

Pathway: N-acetylneuraminate degradation (amino-sugar metabolism) in Formicarius rufipectus.
